Protein glycosylation in Agromyces luteolus

Class: Protein modification. Proteins placed by automatic annotation (unreviewed entries).

Other members. Genes: GLX25_17525 (A0A7C9HWD0)
